Organism: Pseudomonas lini. Proteins placed by automatic annotation (unreviewed entries).

Member: cysteine desulfurase (EC 2.8.1.7). Genes: iscS (SAMN04490191_2223, A0A0J6HCJ4)
  (sulfur carrier)-H + L-cysteine = (sulfur carrier)-SH + L-alanine [RHEA:43892]

Pathway: iron-sulfur cluster biosynthesis (cofactor biosynthesis) in Pseudomonas lini.
